A KEGG organism pathway
Organism: Phascolarctobacterium faecium (Prokaryotes > Bacteria > other Bacillota > Phascolarctobacterium)
Projected from a reference pathway through KEGG orthologs, so not all of it need apply to this organism.

[Reaction sequence 1]
Step 1: Pantothenate => D-4'-Phosphopantothenate. ATP + Pantothenate <=> ADP + D-4'-Phosphopantothenate (R03018, EC 2.7.1.33). Catalysed by type III pantothenate kinase: coaX (PFJ30894_02367).
Step 2: D-4'-Phosphopantothenate => (R)-4'-Phosphopantothenoyl-L-cysteine. CTP + D-4'-Phosphopantothenate + L-Cysteine <=> CMP + Diphosphate + (R)-4'-Phosphopantothenoyl-L-cysteine (R04231, EC 6.3.2.5). Catalysed by phosphopantothenoylcysteine decarboxylase / phosphopantothenate---cysteine ligase: coaBC (PFJ30894_01584).
Step 3: (R)-4'-Phosphopantothenoyl-L-cysteine => Pantetheine 4'-phosphate. (R)-4'-Phosphopantothenoyl-L-cysteine <=> Pantetheine 4'-phosphate + CO2 (R03269, EC 4.1.1.36). Catalysed by phosphopantothenoylcysteine decarboxylase / phosphopantothenate---cysteine ligase: coaBC.
Step 4: Pantetheine 4'-phosphate <=> Dephospho-CoA. ATP + Pantetheine 4'-phosphate <=> Diphosphate + Dephospho-CoA (R03035, EC 2.7.7.3). Catalysed by pantetheine-phosphate adenylyltransferase: coaD (PFJ30894_01257).
Step 5: Dephospho-CoA => CoA. ATP + Dephospho-CoA <=> ADP + CoA (R00130, EC 2.7.1.24). Catalysed by dephospho-CoA kinase: coaE (PFJ30894_02292).

[Reaction sequence 2 (genes listed for only part of it)]
Step 1: L-Valine <=> 3-Methyl-2-oxobutanoic acid. Reaction R01214. No gene is listed for this step.
Step 2: 3-Methyl-2-oxobutanoic acid => 2-Dehydropantoate. 5,10-Methylenetetrahydrofolate + 3-Methyl-2-oxobutanoic acid + H2O <=> Tetrahydrofolate + 2-Dehydropantoate (R01226, EC 2.1.2.11). Catalysed by 3-methyl-2-oxobutanoate hydroxymethyltransferase: panB (PFJ30894_00484).
Step 3: 2-Dehydropantoate <=> (R)-Pantoate. Reaction R02472. No gene is listed for this step.
Step 4: New starting compound: L-Aspartate => beta-Alanine. L-Aspartate <=> beta-Alanine + CO2 (R00489, EC 4.1.1.11). Catalysed by aspartate 1-decarboxylase: panD (PFJ30894_00486).
Step 5: (R)-Pantoate + beta-Alanine => Pantothenate. ATP + (R)-Pantoate + beta-Alanine <=> AMP + Diphosphate + Pantothenate (R02473, EC 6.3.2.1). Catalysed by pantoate--beta-alanine ligase: panC (PFJ30894_00485).

[Further reactions]
* 3-Aminopropanal => beta-Alanine. 3-Aminopropanal + NAD+ + H2O <=> beta-Alanine + NADH + H+ (R00904, EC 1.2.1.3). Catalysed by aldehyde dehydrogenase (NAD+): aldA (PFJ30894_02036).
* CoA + Apo-[acyl-carrier protein] => Acyl-carrier protein + Adenosine 3',5'-bisphosphate. CoA + Apo-[acyl-carrier protein] <=> Adenosine 3',5'-bisphosphate + Acyl-carrier protein (R01625, EC 2.7.8.7). Catalysed by holo-[acyl-carrier protein] synthase: acpS (PFJ30894_02269).
* Pyruvate => (S)-2-Acetolactate. (S)-2-Acetolactate + CO2 <=> 2 Pyruvate (R00226, EC 2.2.1.6). Catalysed by acetolactate synthase I/II/III large subunit: ilvB (PFJ30894_00410), ilvG (PFJ30894_00994); acetolactate synthase I/III small subunit: ilvH (PFJ30894_00989).
* (S)-2-Acetolactate => (R)-2,3-Dihydroxy-3-methylbutanoate. (R)-2,3-Dihydroxy-3-methylbutanoate + NADP+ <=> (S)-2-Acetolactate + NADPH + H+ (R04439, EC 1.1.1.86). Catalysed by ketol-acid reductoisomerase: ilvC (PFJ30894_00990).
* (R)-2,3-Dihydroxy-3-methylbutanoate => 3-Methyl-2-oxobutanoic acid. (R)-2,3-Dihydroxy-3-methylbutanoate <=> 3-Methyl-2-oxobutanoic acid + H2O (R04441, EC 4.2.1.9). Catalysed by dihydroxy-acid dehydratase: ilvD (PFJ30894_01352).
* Pantetheine => Pantetheine 4'-phosphate. ATP + Pantetheine <=> ADP + Pantetheine 4'-phosphate (R02971, EC 2.7.1.33). Catalysed by type III pantothenate kinase: coaX.
* N-((R)-Pantothenoyl)-L-cysteine => (R)-4'-Phosphopantothenoyl-L-cysteine. ATP + N-((R)-Pantothenoyl)-L-cysteine <=> ADP + (R)-4'-Phosphopantothenoyl-L-cysteine (R04391, EC 2.7.1.33). Catalysed by type III pantothenate kinase: coaX.

[Compounds on the reference map, across all species]
CoA; Pyruvate; L-Aspartate; Adenosine 3',5'-bisphosphate; L-Cysteine; beta-Alanine; Uracil; 3-Methyl-2-oxobutanoic acid; L-Valine; Acyl-carrier protein; 5,6-Dihydrouracil; (R)-Pantoate; Spermine; Pantetheine; Pantothenate; Dephospho-CoA; 2-Dehydropantoate; (R)-4-Dehydropantoate; (R)-3,3-Dimethylmalate; Pantetheine 4'-phosphate; 3-Ureidopropionate; D-4'-Phosphopantothenate; Apo-[acyl-carrier protein]; N-((R)-Pantothenoyl)-L-cysteine; (R)-2,3-Dihydroxy-3-methylbutanoate; (R)-4'-Phosphopantothenoyl-L-cysteine; 3-Aminopropanal; Pantothenol; (S)-2-Acetolactate; (R)-4-Phosphopantoate

This pathway is Pantothenate and CoA biosynthesis - Phascolarctobacterium faecium.
KEGG pathway pfac00770
Class: Metabolism > Metabolism of cofactors and vitamins

[Modules complete in this genome]
* Coenzyme A biosynthesis, pantothenate => CoA (M00120)

[Related pathways]
* Glycolysis / Gluconeogenesis; Pyrimidine metabolism; Alanine, aspartate and glutamate metabolism; Cysteine and methionine metabolism; Arginine and proline metabolism; beta-Alanine metabolism; Propanoate metabolism
